External stimuli response > gravity > sensing and signalling > signalling protein factor (LAZY)
Calamus simplicifolius, MapMan bin assignment (PLAZA 5.0)

Identifier: 26.3.1.2
Parent bin: External stimuli response > gravity > sensing and signalling

Genes assigned to this bin (5):
CALSI_Maker00008302, CALSI_Maker00021113, CALSI_Maker00030906, CALSI_Maker00033520, CALSI_Maker00041552
